L-leucine biosynthesis in Pigmentiphaga kullae

Class: Amino-acid biosynthesis. Proteins placed by automatic annotation (unreviewed entries).

Sub-pathway: L-leucine from 3-methyl-2-oxobutanoate
Step 1 of 4: 2-isopropylmalate synthase (EC 2.3.3.13). Genes: leuA (EV675_5511, A0A4Q7NA04), leuA (EV675_0014, A0A4Q7NH15), leuA (EV675_1251, A0A4Q7NK00)
  3-methyl-2-oxobutanoate + acetyl-CoA + H2O = (2S)-2-isopropylmalate + CoA + H(+) [RHEA:21524]
Step 2 of 4: 3-isopropylmalate dehydratase (EC 4.2.1.33). Genes: EV675_4692 (A0A4Q7N7M2), EV675_4691 (A0A4Q7N863), EV675_5437 (A0A4Q7N9K0), EV675_5438 (A0A4Q7NA72), leuC (EV675_2935, A0A4Q7NBL5), leuD (EV675_2936, A0A4Q7NCI4), leuD (EV675_0937, A0A4Q7NJ65), leuD (EV675_1141, A0A4Q7NJN6), EV675_1338 (A0A4Q7NJR7), EV675_1339 (A0A4Q7NK77), leuC (EV675_0938, A0A4V2F3Q4), leuC (EV675_1140, A0A4V2F3S4)
  (2R,3S)-3-isopropylmalate = (2S)-2-isopropylmalate [RHEA:32287]
Step 3 of 4: 3-isopropylmalate dehydrogenase (EC 1.1.1.85). Genes: leuB (EV675_2937, A0A4Q7NBG6)
  (2R,3S)-3-isopropylmalate + NAD(+) = 4-methyl-2-oxopentanoate + CO2 + NADH [RHEA:32271]
Step 4 of 4: branched-chain-amino-acid transaminase (EC 2.6.1.42). Genes: ilvE (EV675_2321, A0A4Q7NM73)
  L-leucine + 2-oxoglutarate = 4-methyl-2-oxopentanoate + L-glutamate [RHEA:18321]
  L-valine + 2-oxoglutarate = 3-methyl-2-oxobutanoate + L-glutamate [RHEA:24813]
  L-isoleucine + 2-oxoglutarate = (S)-3-methyl-2-oxopentanoate + L-glutamate [RHEA:24801]
